Organism: Rattus norvegicus (translated from human by orthology)

Regulation collected from pathway and interaction resources:
A6HQV2 induces transcription of [this gene product] [TFactS; PMID 19095649]
Foxp3 regulates transcription of [this gene product] [HTRIdb; PMID 20554955]

Target: Tmem69
Identifier: B1WBX2